A KEGG organism pathway
Organism: Prunus mume (Japanese apricot) (Eukaryotes > Plants > Eudicots > Rose family)
Derived from the reference map by orthology, which does not show that the pathway is active here.

[Genes]
- LOC103321207 (103321207): probable 26S proteasome non-ATPase regulatory subunit 3 isoform X1 [K03033]
- LOC103334846 (103334846): probable 26S proteasome non-ATPase regulatory subunit 3 [K03033]
- 103341268: 26S proteasome non-ATPase regulatory subunit 9 [K06693]
- LOC103343468 (103343468): 26S proteasome non-ATPase regulatory subunit 12 homolog A-like [K03035]
- ATS9 (103321533): 26S proteasome non-ATPase regulatory subunit 11 homolog [K03036]
- 103338017: 26S proteasome non-ATPase regulatory subunit 6 homolog [K03037]
- RPN8A (103332750): 26S proteasome non-ATPase regulatory subunit 7 homolog [K03038]
- 103338114: 26S proteasome non-ATPase regulatory subunit 7 homolog A-like [K03038]
- 103336816: 26S proteasome non-ATPase regulatory subunit 13 homolog [K03039]
- 103320312: 26S proteasome non-ATPase regulatory subunit 14 homolog [K03030]
- RPN12A (103337795): 26S proteasome non-ATPase regulatory subunit 8 homolog [K03031]
- LOC103329885 (103329885): protein DSS1 HOMOLOG ON CHROMOSOME V-like [K10881]
- LOC103338329 (103338329): protein DELETION OF SUV3 SUPPRESSOR 1(I)-like [K10881]
- RPN10 (103334811): 26S proteasome non-ATPase regulatory subunit 4 homolog [K03029]
- 103340220: 26S proteasome non-ATPase regulatory subunit 4 homolog [K03029]
- 103328442: 26S proteasome non-ATPase regulatory subunit 2 homolog [K03028]
- 103319276: 26S proteasome non-ATPase regulatory subunit 1 homolog A-like [K03032]
- 103324233: 26S proteasome non-ATPase regulatory subunit 1 homolog
- RPN13 (103323733): 26S proteasome regulatory subunit RPN13 [K06691]
- RPT1A (103327541): 26S protease regulatory subunit 7 [K03061]
- RPT2B (103334355): 26S proteasome regulatory subunit 4 homolog [K03062]
- 103341010: 26S protease regulatory subunit 8 homolog [K03066]
- LOC103335698 (103335698): 26S protease regulatory subunit S10B homolog [K03064]
- RPT5A (103344601): 26S protease regulatory subunit 6A homolog [K03065]
- RPT3 (103338296): 26S protease regulatory subunit 6B homolog [K03063]
- 103319341: proteasome activator subunit 4 isoform X2 [K06699]
- 103327613: proteasome subunit alpha type-6 [K02730; EC 3.4.25.1]
- LOC103325446 (103325446): proteasome subunit alpha type-2-B [K02726; EC 3.4.25.1]
- LOC103325715 (103325715): proteasome subunit alpha type-2-B [K02726; EC 3.4.25.1]
- LOC103325515 (103325515): proteasome subunit alpha type-4 [K02728; EC 3.4.25.1]
- LOC103328978 (103328978): LOW QUALITY PROTEIN: proteasome subunit alpha type-4 [K02728; EC 3.4.25.1]
- PAD2 (103340415): proteasome subunit alpha type-7 [K02731; EC 3.4.25.1]
- LOC103325445 (103325445): proteasome subunit alpha type-5 [K02729; EC 3.4.25.1]
- LOC103320867 (103320867): proteasome subunit alpha type-1-A [K02725; EC 3.4.25.1]
- PAG1 (103339102): proteasome subunit alpha type-3 [K02727; EC 3.4.25.1]
- PBA1 (103320124): proteasome subunit beta type-6 [K02738; EC 3.4.25.1]
- 103323720: proteasome subunit beta type-6-like [K02738; EC 3.4.25.1]
- PBB2 (103329763): proteasome subunit beta type-7-B [K02739; EC 3.4.25.1]
- 103319792: proteasome subunit beta type-3-A isoform X1 [K02735; EC 3.4.25.1]
- LOC103324026 (103324026): proteasome subunit beta type-2-A [K02734; EC 3.4.25.1]
- 103321999: proteasome subunit beta type-5 [K02737; EC 3.4.25.1]
- 103322495: uncharacterized protein LOC103322495 [K02737; EC 3.4.25.1]
- PBF1 (103331796): LOW QUALITY PROTEIN: proteasome subunit beta type-1 [K02732; EC 3.4.25.1]
- 103319138: proteasome subunit beta type-4-like [K02736; EC 3.4.25.1]
- 103325349: proteasome subunit beta type-4 isoform X1 [K02736; EC 3.4.25.1]
- 103327181: proteasome subunit beta type-4-like isoform X1 [K02736; EC 3.4.25.1]
- LOC103338695 (103338695): probable proteasome inhibitor [K06700]
- 103329661: cyclin-B1-2 [K11599]

Name of this pathway: Proteasome - Prunus mume (Japanese apricot)
KEGG pathway pmum03050
Class: Genetic Information Processing > Folding, sorting and degradation
